One subsystem of EMBL GEMs Lamprocystis purpurea DSM 4197, a genome-scale metabolic model of Lamprocystis purpurea DSM 4197: 45 reactions and 18 genes.
The model file names no subsystems; reactions are grouped by the subsystem or pathway that their identifiers have in BiGG, VMH, KEGG or MetaCyc, so a group may be only a fragment of its pathway.

- Butanoyl-CoA + FAD <=> Crotonoyl-CoA + FADH2 in the cytosol. Acyl-CoA dehydrogenase (butanoyl-CoA) (EC 1.3.99.3), encoded by WP_020503134.1.
- FAD + Hexanoyl-CoA (n-C6:0CoA) <=> FADH2 + Trans-Hex-2-enoyl-CoA in the cytosol. Acyl-CoA dehydrogenase (hexanoyl-CoA) (EC 1.3.99.3), encoded by WP_020503134.1.
- FAD + Octanoyl-CoA (n-C8:0CoA) <=> FADH2 + Trans-Oct-2-enoyl-CoA in the cytosol. Acyl-CoA dehydrogenase (octanoyl-CoA) (EC 1.3.99.3), encoded by WP_020503134.1.
- (S)-3-Hydroxyoctanoyl-CoA <=> H2O + Trans-Oct-2-enoyl-CoA in the cytosol. 3-hydroxyacyl-CoA dehydratase (3-hydroxyoctanoyl-CoA) (EC 4.2.1.74), no gene assigned.
- Dodecanoyl-CoA (n-C12:0CoA) + FAD => Trans-Dodec-2-enoyl-CoA + FADH2 in the cytosol. Acyl-CoA dehydrogenase (dodecanoyl-CoA) (EC 1.3.99.3), encoded by WP_020503134.1.
- (S)-3-Hydroxydodecanoyl-CoA <=> Trans-Dodec-2-enoyl-CoA + H2O in the cytosol. 3-hydroxyacyl-CoA dehydratase (3-hydroxydodecanoyl-CoA) (EC 4.2.1.74), no gene assigned.
- FAD + Tetradecanoyl-CoA (n-C14:0CoA) <=> FADH2 + Trans-Tetradec-2-enoyl-CoA in the cytosol. Acyl-CoA dehydrogenase (tetradecanoyl-CoA) (EC 1.3.99.3), encoded by WP_020503134.1.
- Tetradecenoyl-CoA (n-C14:1CoA) <=> Trans-Tetradec-2-enoyl-CoA in the cytosol. 3-cis-2-trans-enoyl-CoA isomerase (EC 5.3.3.8), encoded by WP_083924842.1.
- (S)-3-Hydroxytetradecanoyl-CoA <=> H2O + Trans-Tetradec-2-enoyl-CoA in the cytosol. 3-hydroxyacyl-CoA dehydratase (3-hydroxytetradecanoyl-CoA) (EC 4.2.1.74), no gene assigned.
- FAD + Stearoyl-CoA (n-C18:0CoA) <=> FADH2 + Trans-Octadec-2-enoyl-CoA in the cytosol. Acyl-CoA dehydrogenase (octadecanoyl-CoA), encoded by WP_020503134.1.
- Octadecenoyl-CoA (n-C18:1CoA) <=> Trans-Octadec-2-enoyl-CoA in the cytosol. 3-cis-2-trans-enoyl-CoA isomerase (EC 5.3.3.8), encoded by WP_083924842.1.
- (S)-3-Hydroxyoctadecanoyl-CoA <=> H2O + Trans-Octadec-2-enoyl-CoA in the cytosol. 3-hydroxyacyl-CoA dehydratase (3-hydroxyoctadecanoyl-CoA) (EC 4.2.1.134), no gene assigned.
- Hexadecenoyl-CoA (n-C16:1CoA) <=> Trans-Hexadec-2-enoyl-CoA in the cytosol. 3-cis-2-trans-enoyl-CoA isomerase (EC 5.3.3.8), encoded by WP_083924842.1.
- FAD + Palmitoyl-CoA (n-C16:0CoA) <=> FADH2 + Trans-Hexadec-2-enoyl-CoA in the cytosol. Acyl-CoA dehydrogenase (hexadecanoyl-CoA) (EC 1.3.99.3), encoded by WP_020503134.1.
- (S)-3-Hydroxydecanoyl-CoA <=> Trans-Dec-2-enoyl-CoA + H2O in the cytosol. 3-hydroxyacyl-CoA dehydratase (3-hydroxydecanoyl-CoA) (EC 4.2.1.74), no gene assigned.
- Decanoyl-CoA (n-C10:0CoA) + FAD <=> Trans-Dec-2-enoyl-CoA + FADH2 in the cytosol. Acyl-CoA dehydrogenase (decanoyl-CoA) (EC 1.3.99.3), encoded by WP_020503134.1.
- (S)-3-Hydroxyoctanoyl-CoA + NAD+ => 3-Oxooctanoyl-CoA + H+ + NADH in the cytosol. 3-hydroxyacyl-CoA dehydrogenase (3-oxooctanoyl-CoA) (EC 1.1.1.35), encoded by WP_083924842.1.
- Acetyl-CoA + Hexanoyl-CoA (n-C6:0CoA) <=> 3-Oxooctanoyl-CoA + CoA in the cytosol. Acetyl-CoA C-acyltransferase (hexanoyl-CoA) (r) (EC 2.3.1.9), encoded by WP_020505837.1.
- (S)-3-Hydroxydecanoyl-CoA + NAD+ => 3-Oxodecanoyl-CoA + H+ + NADH in the cytosol. 3-hydroxyacyl-CoA dehydrogenase (3-oxodecanoyl-CoA) (EC 1.1.1.35), encoded by WP_083924842.1.
- Acetyl-CoA + Octanoyl-CoA (n-C8:0CoA) <=> 3-Oxodecanoyl-CoA + CoA in the cytosol. Acetyl-CoA C-acyltransferase (octanoyl-CoA) (r) (EC 2.3.1.9), encoded by WP_020505837.1.
- (S)-3-Hydroxydodecanoyl-CoA + NAD+ => 3-Oxododecanoyl-CoA + H+ + NADH in the cytosol. 3-hydroxyacyl-CoA dehydrogenase (3-oxododecanoyl-CoA) (EC 1.1.1.35), encoded by WP_083924842.1.
- 3-Oxododecanoyl-CoA + CoA => Acetyl-CoA + Decanoyl-CoA (n-C10:0CoA) in the cytosol. Acetyl-CoA C-acyltransferase (decanoyl-CoA) (r) (EC 2.3.1.9), encoded by WP_020505837.1.
- 2 Acetyl-CoA <=> Acetoacetyl-CoA + CoA in the cytosol. Acetyl-CoA C-acetyltransferase (EC 2.3.1.9), encoded by WP_020505837.1 or WP_020506577.1.
- Acetoacetyl-CoA + H+ + NADH <=> (S)-3-Hydroxybutanoyl-CoA + NAD+ in the cytosol. 3-hydroxyacyl-CoA dehydrogenase (acetoacetyl-CoA) (EC 1.1.1.35), no gene assigned.
- (S)-3-Hydroxybutanoyl-CoA + NAD+ => Acetoacetyl-CoA + H+ + NADH in the cytosol. 3-hydroxyacyl-CoA dehydrogenase (acetoacetyl-CoA) (EC 1.1.1.35), encoded by WP_083924842.1.
- Acetyl-CoA + Butanoyl-CoA <=> 3-Oxohexanoyl-CoA + CoA in the cytosol. Acetyl-CoA C-acyltransferase (butanoyl-CoA) (r) (EC 2.3.1.9), encoded by WP_020505837.1.
- 3-Oxohexanoyl-CoA + H+ + NADH <=> (S)-3-Hydroxyhexanoyl-CoA + NAD+ in the cytosol. 3-hydroxyacyl-CoA dehydrogenase (3-oxohexanoyl-CoA) (EC 1.1.1.35), no gene assigned.
- (S)-3-Hydroxyhexanoyl-CoA + NAD+ => 3-Oxohexanoyl-CoA + H+ + NADH in the cytosol. 3-hydroxyacyl-CoA dehydrogenase (3-oxohexanoyl-CoA) (EC 1.1.1.35), encoded by WP_083924842.1.
- Acetyl-CoA + Dodecanoyl-CoA (n-C12:0CoA) <=> 3-Oxotetradecanoyl-CoA + CoA in the cytosol. Acetyl-CoA C-acyltransferase (dodecanoyl-CoA) (r) (EC 2.3.1.9), encoded by WP_020505837.1.
- Acetyl-CoA + Tetradecanoyl-CoA (n-C14:0CoA) <=> 3-Oxohexadecanoyl-CoA + CoA in the cytosol. Acetyl-CoA C-acyltransferase (tetradecanoyl-CoA) (r) (EC 2.3.1.9), encoded by WP_020505837.1.
- 3-Oxohexadecanoyl-CoA + H+ + NADH <=> (S)-3-Hydroxyhexadecanoyl-CoA + NAD+ in the cytosol. 3-hydroxyacyl-CoA dehydrogenase (3-oxohexadecanoyl-CoA) (EC 1.1.1.35), no gene assigned.
- (S)-3-Hydroxyhexadecanoyl-CoA + NAD+ => 3-Oxohexadecanoyl-CoA + H+ + NADH in the cytosol. 3-hydroxyacyl-CoA dehydrogenase (3-oxohexadecanoyl-CoA) (EC 1.1.1.35), encoded by WP_083924842.1.
- 3-Oxooctadecanoyl-CoA + CoA <=> Acetyl-CoA + Palmitoyl-CoA (n-C16:0CoA) in the cytosol. Acetyl-CoA acyltransferase (hexadecanoyl-CoA), (r), encoded by WP_020505837.1.
- Acetyl-CoA + ATP + Bicarbonate => ADP + H+ + Malonyl-CoA + Phosphate in the cytosol. Acetyl-CoA carboxylase (EC 6.4.1.2), encoded by WP_020506416.1 and WP_020508006.1 and WP_026199455.1 and WP_026199555.1.
- Acyl carrier protein + Malonyl-CoA <=> CoA + Malonyl-[acyl-carrier protein] in the cytosol. Malonyl-CoA-ACP transacylase (EC 2.3.1.86), encoded by WP_026199652.1 or (WP_020506917.1 and WP_026199652.1).
- Acetoacetyl-ACP + 14 H+ + 4 Malonyl-[acyl-carrier protein] + 10 NADPH => 4 Acyl carrier protein + 4 CO2 + Dodecanoyl-ACP (n-C12:0ACP) + 5 H2O + 10 NADP+ in the cytosol. Fatty acid biosynthesis (n-C12:0), encoded by (WP_020503132.1 and WP_020503715.1 and WP_020506916.1 and WP_026199653.1) or (WP_020503132.1 and WP_020505925.1 and WP_020506916.1 and WP_026199653.1).
- Acyl carrier protein + Acetyl-CoA <=> Acetyl-ACP + CoA in the cytosol. Acetyl-CoA ACP transacylase (EC 2.3.1.86), encoded by WP_020503184.1 or WP_020503197.1 or WP_020506914.1 or (WP_020506914.1 and WP_020506917.1).
- Acetyl-ACP + H+ + Malonyl-[acyl-carrier protein] => Acyl carrier protein + Acetoacetyl-ACP + CO2 in the cytosol. Beta-ketoacyl-ACP synthase (EC 2.3.1.86), encoded by WP_020503184.1 or WP_026199653.1.
- Acetoacetyl-ACP + 17 H+ + 5 Malonyl-[acyl-carrier protein] + 12 NADPH => 5 Acyl carrier protein + 5 CO2 + 6 H2O + Myristoyl-ACP (n-C14:0ACP) + 12 NADP+ in the cytosol. Fatty acid biosynthesis (n-C14:0), encoded by (WP_020503132.1 and WP_020503715.1 and WP_020506916.1 and WP_026199653.1) or (WP_020503132.1 and WP_020505925.1 and WP_020506916.1 and WP_026199653.1).
- Acetoacetyl-ACP + 20 H+ + 6 Malonyl-[acyl-carrier protein] + 14 NADPH => 6 Acyl carrier protein + 6 CO2 + 7 H2O + 14 NADP+ + Palmitoyl-ACP (n-C16:0ACP) in the cytosol. Fatty acid biosynthesis (n-C16:0), encoded by (WP_020503132.1 and WP_020503715.1 and WP_020506916.1 and WP_026199653.1) or (WP_020503132.1 and WP_020505925.1 and WP_020506916.1 and WP_026199653.1).
- Dodecanoyl-ACP (n-C12:0ACP) + 2 H+ + Malonyl-[acyl-carrier protein] + NADPH => (R)-3-Hydroxytetradecanoyl-[acyl-carrier protein] + Acyl carrier protein + CO2 + NADP+ in the cytosol. 3-hydroxy-myristoyl-ACP synthesis, encoded by WP_020506916.1 and WP_026199653.1.
- Acetyl-CoA + H+ + Malonyl-[acyl-carrier protein] => Acetoacetyl-ACP + CO2 + CoA in the cytosol. Beta-ketoacyl-ACP synthase (2) (EC 2.3.1.180), encoded by WP_020503184.1 or WP_020506914.1.
- H+ + Malonyl-[acyl-carrier protein] => Acetyl-ACP + CO2 in the cytosol. Malonyl-ACP decarboxylase (EC 4.1.1.87), encoded by WP_020503184.1.
- (S)-3-Hydroxytetradecanoyl-CoA + NAD+ => 3-Oxotetradecanoyl-CoA + H+ + NADH in the cytosol. 3-hydroxyacyl-CoA dehydrogenase (3-oxotetradecanoyl-CoA) (EC 1.1.1.35), encoded by WP_083924842.1.
- (S)-3-Hydroxyoctadecanoyl-CoA + NAD+ => 3-Oxooctadecanoyl-CoA + H+ + NADH in the cytosol. 3-hydroxyacyl-CoA dehydrogenase (3-oxooctadecanoyl-CoA) (EC 1.1.1.35), encoded by WP_083924842.1.

Genes: WP_020505837.1, WP_020506577.1, WP_020506416.1, WP_020508006.1, WP_026199455.1, WP_026199555.1, WP_020503134.1, WP_020503184.1, WP_020503197.1, WP_020506914.1, WP_020506917.1, WP_020503132.1, WP_020503715.1, WP_020506916.1, WP_026199653.1, WP_020505925.1, WP_083924842.1, WP_026199652.1

Subsystem: Membrane Lipid Metabolism